MapMan bin: Solute transport > channels > magnesium cation transporter (MMgT)
Species: Brachypodium distachyon
Database: MapMan bin assignment (PLAZA 5.0)
Identifier: 24.3.13
Parent bin: Solute transport > channels

Genes assigned to this bin (1):
- LOC100834861 (membrane magnesium transporter)
